Carbohydrate-active enzymes of one genome, by CAZy family (locus or protein name [GenBank protein]).
Glycoside Hydrolases (GH) in 36 proteins; GlycosylTransferases (GT) in 52 proteins; Carbohydrate Esterases (CE) in 2 proteins; Carbohydrate-Binding Modules (CBM) in 4 proteins

GH1
  ACNHKD_00670 [XZG40850.1]
  ACNHKD_03415 [XZG41361.1]
  ACNHKD_03420 [XZG41362.1]
  ACNHKD_03095 [XZG41299.1]
  ACNHKD_07370 [XZG42083.1]
GH2
  ACNHKD_17360 [XZG40372.1]
GH3
  ACNHKD_13670 (NagZ) [XZG39671.1]
GH5
  ACNHKD_13110 [XZG39568.1]
GH8
  ACNHKD_07600 [XZG42124.1]
  ACNHKD_00345 [XZG40787.1]
GH10
  ACNHKD_03320 [XZG41344.1]
GH15
  ACNHKD_05705 [XZG42515.1]
GH19
  ACNHKD_04435 [XZG41549.1]
GH23
  ACNHKD_13240 [XZG39592.1]
  ACNHKD_06595 [XZG41934.1]
  ACNHKD_07145 [XZG42040.1]
  ACNHKD_05430 [XZG41725.1]
  ACNHKD_02865 [XZG41264.1]
GH25
  ACNHKD_08295 [XZG42247.1]
GH42
  ACNHKD_00130 [XZG40744.1]
GH51
  ACNHKD_03100 [XZG41300.1]
GH94
  ACNHKD_10245 [XZG39020.1]
  ACNHKD_04180 [XZG41503.1]
GH102
  ACNHKD_02060 [XZG41115.1]
GH103
  ACNHKD_18905 [XZG40663.1]
  ACNHKD_06560 [XZG41927.1]
  ACNHKD_07830 [XZG42168.1]
  ACNHKD_15775 [XZG40069.1]
GH186
  ACNHKD_17015 [XZG40309.1]
  ACNHKD_15725 [XZG40059.1]
  ACNHKD_09480 [XZG42462.1]
GHnc
  ACNHKD_06735 [XZG42525.1]
  ACNHKD_17250 [XZG40351.1]
GT1
  ACNHKD_12075 [XZG39370.1]
GT2
  ACNHKD_12465 [XZG39446.1]
  ACNHKD_03270 [XZG41334.1]
  ACNHKD_17965 [XZG40487.1]
  ACNHKD_18855 [XZG40654.1]
  ACNHKD_16035 (fragment) [XZG40119.1]
  ACNHKD_15730 (MdoH) [XZG40060.1]
  ACNHKD_04510 [XZG41558.1]
  ACNHKD_00335 (BcsA) [XZG40785.1]
  ACNHKD_09470 [XZG42460.1]
  ACNHKD_01145 [XZG40941.1]
  ACNHKD_16905 [XZG40287.1]
GT4
  ACNHKD_18860 [XZG40655.1]
  ACNHKD_00995 [XZG40912.1]
  ACNHKD_07080 [XZG42028.1]
  ACNHKD_04530 [XZG41562.1]
  ACNHKD_02735 [XZG41242.1]
  ACNHKD_13090 [XZG39564.1]
  ACNHKD_15255 [XZG39973.1]
  ACNHKD_07565 [XZG42118.1]
  ACNHKD_13955 [XZG39723.1]
  ACNHKD_18055 [XZG42604.1]
  ACNHKD_09450 [XZG42456.1]
  ACNHKD_03275 [XZG41335.1]
  ACNHKD_13835 [XZG39702.1]
  ACNHKD_15685 [XZG40052.1]
  ACNHKD_15680 [XZG42589.1]
  ACNHKD_03305 [XZG41341.1]
  ACNHKD_03630 [XZG41403.1]
  ACNHKD_14740 [XZG42581.1]
  ACNHKD_06380 (fragment) [XZG41892.1]
  ACNHKD_00320 [XZG40782.1]
GT4+GT2
  ACNHKD_07645 [XZG42133.1]
GT5
  ACNHKD_02395 (GlgA) [XZG41179.1]
GT19
  ACNHKD_08665 (LpxB) [XZG42310.1]
GT20
  ACNHKD_05710 [XZG41771.1]
GT21
  ACNHKD_06170 [XZG41853.1]
  ACNHKD_17970 [XZG40488.1]
GT26
  ACNHKD_17570 [XZG40413.1]
  ACNHKD_03295 [XZG41339.1]
GT28
  ACNHKD_15595 (MurG) [XZG40039.1]
GT30
  ACNHKD_16010 [XZG40114.1]
GT35
  ACNHKD_18980 [XZG42615.1]
GT41
  ACNHKD_11435 [XZG39251.1]
GT51
  ACNHKD_18170 [XZG40525.1]
  ACNHKD_19005 [XZG42617.1]
  ACNHKD_06625 [XZG41940.1]
  ACNHKD_16360 [XZG40183.1]
GT119
  ACNHKD_15600 [XZG40040.1]
GTnc
  ACNHKD_03075 [XZG41295.1]
  ACNHKD_18050 [XZG40504.1]
CE4
  ACNHKD_08285 [XZG42245.1]
CE11
  ACNHKD_15545 (LpxC) [XZG40029.1]
CBM48+GH13
  ACNHKD_02405 (GlgB) [XZG41181.1]
CBM48+GH13+GH77
  ACNHKD_02390 (GlgX) [XZG41178.1]
CBM50
  ACNHKD_11290 (LysM) [XZG39223.1]
  ACNHKD_10190 [XZG39010.1]

The entry described above is Methylocystis sp. JAN1.